ONIVA01G13400 targets
Oryza nivara, PlantRegMap

Method: promoter scan with the factor's binding motif, no further support

Genes with the motif in their promoter (258):
ONIVA04G23950, ONIVA03G40510, ONIVA01G48450, ONIVA05G27250, ONIVA07G14450, ONIVA06G11120, ONIVA11G15450, ONIVA05G00310, ONIVA09G17870, ONIVA02G38020, ONIVA11G16090, ONIVA03G07240, ONIVA11G03050, ONIVA01G21340, ONIVA04G22990, ONIVA08G16090, ONIVA06G20610, ONIVA03G36570, ONIVA12G08790, ONIVA04G22020, ONIVA09G14730, ONIVA09G12790, ONIVA07G19240, ONIVA03G23010, ONIVA01G44320,
ONIVA02G03120, ONIVA11G15190, ONIVA11G12950, ONIVA04G10630, ONIVA01G21090, ONIVA02G14710, ONIVA08G09530, ONIVA08G14600, ONIVA08G26650, ONIVA04G07770, ONIVA02G06320, ONIVA01G41090, ONIVA03G40730, ONIVA09G02540, ONIVA11G19720, ONIVA11G21290, ONIVA01G36130, ONIVA03G22860, ONIVA11G21000, ONIVA01G51880, ONIVA09G08350, ONIVA01G17900, ONIVA01G23700, ONIVA06G23800, ONIVA03G21400,
ONIVA05G07270, ONIVA08G20230, EPlONIG00000001070, ONIVA04G20680, ONIVA10G19160, ONIVA03G01910, ONIVA07G07690, ONIVA02G06140, ONIVA05G10580, ONIVA07G19540, ONIVA01G10840, ONIVA03G23550, ONIVA03G21790, ONIVA09G07840, ONIVA06G28210, ONIVA05G19280, ONIVA03G08930, ONIVA07G17250, ONIVA02G10890, ONIVA01G25410, ONIVA01G46510, ONIVA05G04200, ONIVA04G28770, ONIVA01G11130, ONIVA04G06160,
ONIVA10G13560, ONIVA01G21300, ONIVA06G16670, ONIVA02G13230, ONIVA03G01430, ONIVA10G08920, ONIVA01G45100, ONIVA11G18710, EPlONIG00000001679, ONIVA03G01920, ONIVA01G15350, ONIVA12G12910, ONIVA12G17740, ONIVA06G26470, ONIVA04G23620, ONIVA12G18340, ONIVA10G09280, ONIVA08G09410, ONIVA02G18200, ONIVA09G05520, ONIVA02G10930, ONIVA01G47460, ONIVA05G06640, ONIVA09G03110, ONIVA02G26850,
ONIVA06G08170, ONIVA12G17150, ONIVA04G05270, ONIVA09G10780, ONIVA06G23690, ONIVA07G06870, ONIVA11G20630, ONIVA10G19980, ONIVA09G08690, ONIVA01G06530, ONIVA07G25870, ONIVA06G03220, ONIVA04G12650, ONIVA04G04390, ONIVA12G01010, EPlONIG00000000656, ONIVA03G01590, ONIVA11G08990, ONIVA02G06540, ONIVA07G03220, ONIVA02G01410, ONIVA06G12880, ONIVA02G22670, ONIVA04G21430, ONIVA11G19370,
ONIVA03G32230, ONIVA06G23050, ONIVA10G00800, ONIVA02G37580, ONIVA05G20800, ONIVA05G06810, ONIVA07G20440, ONIVA01G23370, ONIVA08G00970, EPlONIG00000000847, ONIVA05G19230, ONIVA03G10360, ONIVA11G07480, ONIVA02G37640, ONIVA07G10490, ONIVA01G46860, ONIVA03G06280, ONIVA04G12380, ONIVA02G04490, ONIVA04G10620, ONIVA04G01570, ONIVA02G37690, ONIVA08G24670, ONIVA06G08330, ONIVA12G17820,
ONIVA12G18950, ONIVA07G23320, ONIVA03G05460, ONIVA01G18410, ONIVA01G36200, ONIVA11G13850, ONIVA01G01960, ONIVA10G10140, ONIVA12G14090, ONIVA05G13430, ONIVA07G15540, ONIVA02G03670, ONIVA01G18780, ONIVA01G20920, ONIVA03G27360, ONIVA11G23030, ONIVA05G22640, ONIVA06G11460, ONIVA05G19680, ONIVA01G44330, ONIVA02G35680, ONIVA03G32520, ONIVA01G31610, ONIVA08G14450, ONIVA01G06350,
ONIVA08G18620, ONIVA04G24240, EPlONIG00000000835, ONIVA01G39420, ONIVA03G25460, ONIVA04G07480, ONIVA08G21210, ONIVA07G13240, ONIVA01G39450, ONIVA08G21880, ONIVA05G05690, ONIVA03G20990, ONIVA05G27480, ONIVA02G02540, ONIVA07G05100, ONIVA10G18130, ONIVA10G14960, ONIVA09G07310, ONIVA11G05470, ONIVA10G00580, ONIVA03G04010, ONIVA06G05020, ONIVA02G15860, ONIVA09G04210, ONIVA09G06600,
ONIVA03G16860, ONIVA01G04220, ONIVA03G27210, ONIVA06G02830, ONIVA03G12540, ONIVA05G00820, ONIVA01G08110, ONIVA06G18250, ONIVA10G00590, ONIVA12G11660, ONIVA03G28940, ONIVA05G21240, ONIVA01G29980, ONIVA07G01920, ONIVA12G01240, ONIVA10G07730, ONIVA11G20310, ONIVA04G03060, ONIVA02G29580, ONIVA11G18810, ONIVA07G13120, EPlONIG00000000419, ONIVA12G09330, ONIVA08G01060, ONIVA01G43500,
ONIVA01G12520, ONIVA03G29210, ONIVA04G00690, ONIVA04G12930, ONIVA08G15700, ONIVA03G17590, ONIVA04G23820, ONIVA12G03530, ONIVA01G45970, ONIVA02G16910, EPlONIG00000000072, ONIVA01G20100, ONIVA10G21530, ONIVA02G37800, ONIVA01G22590, ONIVA06G03950, ONIVA05G11060, ONIVA06G01740, ONIVA01G14840, ONIVA12G03510, ONIVA11G08010, ONIVA02G36740, ONIVA04G06170, ONIVA03G26430, ONIVA06G29960,
ONIVA11G12490, ONIVA01G07470, ONIVA07G18570, EPlONIG00000000482, ONIVA06G06660, ONIVA02G21400, ONIVA12G18350, ONIVA01G38390
